L-lysine degradation via saccharopine pathway in Myotis brandtii

Class: Amino-acid degradation. Proteins placed by automatic annotation (unreviewed entries).

Sub-pathway: glutaryl-CoA from L-lysine
Step 1 of 6: saccharopine dehydrogenase (NAD(+), L-glutamate-forming) (EC 1.5.1.9); saccharopine dehydrogenase (NADP(+), L-lysine-forming) (EC 1.5.1.8). Genes: D623_10009316 (S7Q3S0)
  L-saccharopine + NAD(+) + H2O = (S)-2-amino-6-oxohexanoate + L-glutamate + NADH + H(+) [RHEA:24520]
  L-saccharopine + NADP(+) + H2O = L-lysine + 2-oxoglutarate + NADPH + H(+) [RHEA:19373]
Step 6 of 6: dihydrolipoyllysine-residue succinyltransferase (EC 2.3.1.61). Genes: D623_10012937 (S7Q555)
  N(6)-[(R)-dihydrolipoyl]-L-lysyl-[protein] + succinyl-CoA = N(6)-[(R)-S(8)-succinyldihydrolipoyl]-L-lysyl-[protein] + CoA [RHEA:15213]
